VAMP3: predicted functional interactions
Reactome functional interaction network. Organism: Homo sapiens.

VAMP3 has a predicted functional interaction (classifier score) with CPLX1 (0.91), GOSR1 (0.91), SCAMP1 (0.89), SNAP25 (0.91), SNAP29 (0.91), STX11 (0.95), STX12 (0.91), STX19 (0.91), STX1A (0.93), STX2 (0.93), STX3 (0.99), STX4 (0.96), STX6 (0.96), STX7 (0.97), STX8 (0.91), USE1 (0.92), VAMP2 (0.94), VAMP7 (0.94), VAMP8 (0.94), VTI1B (0.94).